Organism: Corynebacterium pollutisoli. Proteins placed by automatic annotation (unreviewed entries).

Sub-pathway: (S)-malate from isocitrate
Step 2 of 2: malate synthase (EC 2.3.3.9). Genes: glcB (SAMN06295981_1964, A0A1X7JVF5)
  glyoxylate + acetyl-CoA + H2O = (S)-malate + CoA + H(+) [RHEA:18181]

Pathway: glyoxylate cycle (carbohydrate metabolism) in Corynebacterium pollutisoli.
